Glyoxylate and dicarboxylate metabolism - Sulfuriroseicoccus oceanibius
KEGG pathway soa00630
Organism: Sulfuriroseicoccus oceanibius (Prokaryotes > Bacteria > Verrucomicrobiota > Sulfuriroseicoccus)
The steps and any description are KEGG's general ones. This genome's genes are matched to them by orthology.
Class: Metabolism > Carbohydrate metabolism

Glyoxylate cycle (module M00012, partly present)
1) Acetyl-CoA + Oxaloacetate <=> Citrate. Citrate + CoA <=> Acetyl-CoA + H2O + Oxaloacetate (R00351, EC 2.3.3.5). Catalysed by 2-methylcitrate synthase: G3M56_002385.
2) Citrate <=> cis-Aconitate. Citrate <=> cis-Aconitate + H2O (R01325, EC 4.2.1.3). Catalysed by aconitate hydratase 2 / 2-methylisocitrate dehydratase: G3M56_004180.
3) cis-Aconitate <=> Isocitrate. Isocitrate <=> cis-Aconitate + H2O (R01900, EC 4.2.1.3). Catalysed by aconitate hydratase 2 / 2-methylisocitrate dehydratase: G3M56_004180.
4) Isocitrate => Glyoxylate. Reaction R00479. No gene is listed for this step.
5) Acetyl-CoA + Glyoxylate => (S)-Malate. Reaction R00472 or R00473 then R10612. No gene is listed for this step.
6) (S)-Malate <=> Oxaloacetate. (S)-Malate + NAD+ <=> Oxaloacetate + NADH + H+ (R00342, EC 1.1.1.37). Catalysed by malate dehydrogenase: G3M56_008395.

Further reactions
Acetyl-CoA => Acetoacetyl-CoA. 2 Acetyl-CoA <=> CoA + Acetoacetyl-CoA (R00238, EC 2.3.1.9). Catalysed by acetyl-CoA C-acetyltransferase: G3M56_009620.
2-Phosphoglycolate => Glycolate. 2-Phosphoglycolate + H2O <=> Glycolate + Orthophosphate (R01334, EC 3.1.3.18). Catalysed by phosphoglycolate phosphatase: G3M56_012690.
Glycolate + Oxygen <=> Glyoxylate + Hydrogen peroxide (R00475, EC 1.1.3.15). Catalysed by glycolate dehydrogenase FAD-linked subunit: G3M56_008375.
Glycine => L-Serine. 5,10-Methylenetetrahydrofolate + Glycine + H2O <=> Tetrahydrofolate + L-Serine (R00945, EC 2.1.2.1). Catalysed by glycine hydroxymethyltransferase: rpiB (G3M56_007640).
Hydroxypyruvate => D-Glycerate. D-Glycerate + NAD+ <=> Hydroxypyruvate + NADH + H+ (R01388, EC 1.1.1.29). Catalysed by glycerate dehydrogenase: G3M56_011180.
Glycine => Ammonia. Glycine + Tetrahydrofolate + NAD+ <=> 5,10-Methylenetetrahydrofolate + Ammonia + CO2 + NADH + H+ (R01221, EC 1.4.1.27). Catalysed by glycine cleavage system P protein (glycine dehydrogenase): gcvP (G3M56_010685); dihydrolipoyl dehydrogenase: lpdA (G3M56_001875); glycine cleavage system T protein (aminomethyltransferase): gcvT (G3M56_010645); glycine cleavage system H protein: gcvH (G3M56_010640).
Glycolate => Glyoxylate. Glycolate + Acceptor <=> Glyoxylate + Reduced acceptor (R00476, EC 1.1.99.14). Catalysed by glycolate dehydrogenase FAD-linked subunit: G3M56_008375.
Glycolate <=> Glyoxylate. Glycolate + NAD+ <=> Glyoxylate + NADH + H+ (R00717, EC 1.1.1.29). Catalysed by glycerate dehydrogenase: G3M56_011180.
L-Glutamate => L-Glutamine. ATP + L-Glutamate + Ammonia <=> ADP + Orthophosphate + L-Glutamine (R00253, EC 6.3.1.2). Catalysed by glutamine synthetase: G3M56_009720.
L-Glutamine + 2-Oxoglutarate => L-Glutamate. 2 L-Glutamate + 2 Oxidized ferredoxin <=> L-Glutamine + 2-Oxoglutarate + 2 Reduced ferredoxin + 2 H+ (R00021, EC 1.4.7.1). Catalysed by glutamate synthase (ferredoxin): gltB (G3M56_005025).
Acetate => Acetyl-CoA. ATP + Acetate + CoA <=> AMP + Diphosphate + Acetyl-CoA (R00235, EC 6.2.1.1). Catalysed by acetyl-CoA synthetase: acs (G3M56_008650).
N-Formylderivatives => Formate. 10-Formyltetrahydrofolate + H2O <=> Formate + Tetrahydrofolate (R00944, EC 3.5.1.10). Catalysed by formyltetrahydrofolate deformylase: purU (G3M56_003165).

Compounds on the reference map, across all species
Oxygen; CO2; Ammonia; Pyruvate; Acetyl-CoA; L-Glutamate; 2-Oxoglutarate; Hydrogen peroxide; Acetate; Oxaloacetate; Glycine; Succinate; Glyoxylate; L-Aspartate; Formate; L-Glutamine; L-Serine; Succinyl-CoA; Propanoyl-CoA; Glycerone phosphate; Butanoyl-CoA; (S)-Malate; Citrate; Glycolate; Hydroxypyruvate; 3-Phospho-D-glycerate; Oxalate; D-Glycerate; Glycolaldehyde; Isocitrate; Oxalyl-CoA; Acetoacetyl-CoA; cis-Aconitate; meso-Tartaric acid; 2-Phospho-D-glycerate; (S)-Methylmalonyl-CoA; Formyl-CoA; Crotonoyl-CoA; Pentanoyl-CoA; (R,R)-Tartaric acid; Dihydroxyfumarate; 2-Phosphoglycolate; 4-Hydroxy-2-oxoglutarate; 2-Hydroxy-3-oxopropanoate; D-Ribulose 1,5-bisphosphate; (R)-Methylmalonyl-CoA; Ethylene glycol; Mesaconate; 3-Ethylmalate; 3-Oxalomalate; 3-Propylmalate; Formyl phosphate; 2-Hydroxy-3-oxoadipate; 2-Hydroxy-3-oxosuccinate; trans-2,3-Epoxysuccinate; (R)-3-Hydroxybutanoyl-CoA; L-threo-3-Methylaspartate; L-Malyl-CoA; Iminoaspartate; L-erythro-3-Methylmalyl-CoA; 2-Methylfumaryl-CoA; N-Formylderivatives; (2S)-Ethylmalonyl-CoA; (2S)-Methylsuccinyl-CoA; D-erythro-3-Hydroxyaspartate; (2R)-Ethylmalonyl-CoA; D-Ribulose 1-phosphate

Modules complete in this genome
Glycine cleavage system (M00621)

Related pathways
Glycolysis / Gluconeogenesis; Citrate cycle (TCA cycle); Pentose phosphate pathway; Ascorbate and aldarate metabolism; Fatty acid degradation; Purine metabolism; Alanine, aspartate and glutamate metabolism; Glycine, serine and threonine metabolism; Cysteine and methionine metabolism; Pyruvate metabolism; Carbon fixation by Calvin cycle; Vitamin B6 metabolism; Nitrogen metabolism
